Gut microbiome atlas model msp_0326: Pentose and glucuronate interconversions
Organism: unclassified Alistipes (metagenomic species pangenome msp_0326)
16 reactions.
The model file names no subsystems; reactions are grouped by the subsystem or pathway that their identifiers have in BiGG, VMH, KEGG or MetaCyc, so a group may be only a fragment of its pathway.

1. UDPglucose:NAD+ oxidoreductase, EC 1.1.1.22
   H2O + 2 NAD + UDP-glucose → 2 NADH + 3 H+ + UDPglucuronate  (cytosol)

2. D-xylose:NADP+ 1-oxidoreductase, EC 1.1.1.179
   NADP + Xylose ⇌ NADPH + H+ + D-Xylonolactone  (cytosol)

3. D-Altronate hydro-lyase, EC 4.2.1.7
   D-Altronate → H2O + 2-keto-3-deoxygluconate  (cytosol)

4. L-Arabinose ketol-isomerase, EC 5.3.1.4
   L-Arabinose ⇌ L-Ribulose  (cytosol)

5. ATP:L-rhamnulose 1-phosphotransferase, EC 2.7.1.5
   ATP + L-Lyxulose ⇌ ADP + L-Xylulose 1-phosphate  (cytosol)

6. L-Xylulose 1-phosphate lactaldehyde-lyase, EC 4.1.2.19
   L-Xylulose 1-phosphate → Glycerone-phosphate + Glycolaldehyde  (cytosol)

7. D-Altronate:NAD+ 3-oxidoreductase, EC 1.1.1.58
   NAD + D-Altronate ⇌ NADH + H+ + D-Tagaturonate  (cytosol)

8. D-Galacturonate ketol-isomerase, EC 5.3.1.12
   D-Galacturonate ⇌ D-Tagaturonate  (cytosol)

9. 4-(4-Deoxy-alpha-D-gluc-4-enuronosyl)-D-galacturonate lyase, EC 4.2.2.6
   4-(4-Deoxy-alpha-D-gluc-4-enuronosyl)-D-galacturonate → 2 5-Dehydro-4-deoxy-D-glucuronate  (cytosol)

10. 5-Dehydro-4-deoxy-D-glucuronate ketol-isomerase, EC 5.3.1.17
   5-Dehydro-4-deoxy-D-glucuronate ⇌ 2,5-Diketo-3-deoxy-D-gluconate  (cytosol)

11. 2-Dehydro-3-deoxy-D-gluconate:NAD+ 5-oxidoreductase, EC 1.1.1.125, 1.1.1.127
   NADH + H+ + 2,5-Diketo-3-deoxy-D-gluconate → NAD + 2-keto-3-deoxygluconate  (cytosol)

12. D-mannonate hydro-lyase, EC 4.2.1.8
   D-Mannonate → H2O + 2-keto-3-deoxygluconate  (cytosol)

13. rxn05122, EC 3.2.1.67
   H2O + Digalacturonate → 2 D-Galacturonate  (cytosol)

14. rxn07491, EC 1.1.1.-
   NADPH + H+ + D-Galacturonate → NADP + L-Galactonate  (cytosol)

15. beta-D-Glucuronoside glucuronosohydrolase, EC 3.2.1.31
   H2O + Glucuronide → Alcohol + Glucuronate  (cytosol)

16. D-Glucuronate ketol-isomerase, EC 5.3.1.12
   Glucuronate ⇌ D-Fructuronate  (cytosol)